Polycyclic aromatic hydrocarbon degradation in Leminorella richardii
Subsystem of 158841.3 (emmamglass/ProbioticsAndWomensHealth), a genome-scale metabolic model of Leminorella richardii. It holds 5 reactions and 2 genes.
The model file names no subsystems; reactions are grouped by the subsystem or pathway that their identifiers have in BiGG, VMH, KEGG or MetaCyc, so a group may be only a fragment of its pathway.
The model names genes by KEGG entries, such as ebt:EBL_c34260. These are probably homologs, not this organism's own genes.

reaction | equation | compartment | EC | gene rule | PMID
anthracene,NADH:oxygen oxidoreductase (1,2-hydroxylating) | Anthracene + NADH + O2 + H+ → cis-1,2-Anthracenediol + NAD | cytosol | 1.14.12.12 | ebt:EBL_c34260 | -
R09159 | Benzpyrene + NADH + O2 + H+ → Benzo[a]pyrene-cis-9,10-dihydrodiol + NAD | cytosol | 1.14.12.12 | ebt:EBL_c34260 | -
rxn11655 | Fluorene + NADH + O2 + H+ → (+)-(1R,2S)-cis-3,4-Dihydroxy-3,4-dihyd + NAD | cytosol | 1.14.12.12 | ebt:EBL_c34260 | -
Fluorene,Nadh:Oxygen Oxidoreductase | NADH + O2 + H+ + Fluorene → 9-Fluorenol + H2O + NAD | cytosol | 1.14.-.-, 1.14.12.-, 1.14.12.12 | ebt:EBL_c34260 | -
Cis-4,5-Dihydroxycyclohexa-1(6),2-Diene-1,2-Dicarboxylate:Nad+ Oxidoreductase | Phthalate-4,5-cis-dihydrodiol + NAD → 4,5-Dihydroxyphthalate + NADH + H+ | cytosol | 1.3.1.64 | moc:BB934_42765 | -